EMBL GEMs Pseudoalteromonas espejiana ATCC 29659: Inorganic Ion Transport and Metabolism
Organism: Pseudoalteromonas espejiana ATCC 29659
32 reactions and 28 genes.
The model file names no subsystems; reactions are grouped by the subsystem or pathway that their identifiers have in BiGG, VMH, KEGG or MetaCyc, so a group may be only a fragment of its pathway.

1. Arsenate reductase, EC 1.20.4.1
   Arsenate + 2 Reduced glutathione -> Arsenite + Oxidized glutathione + H2O  (cytosol)
   Genes: WP_089348052.1 or (WP_089346507.1 and WP_089347964.1)

2. Calcium / sodium antiporter (1:1)
   Calcium [cytosol] + Sodium [periplasm] <-> Sodium [cytosol] + Calcium [periplasm]
   Genes: WP_089348677.1

3. Chloride transport out via proton antiport (2:1) (periplasm)
   H+ [cytosol] + 2 Chloride [periplasm] -> 2 Chloride [cytosol] + H+ [periplasm]
   Genes: WP_089346979.1

4. Cobalt (Co+2) transport out via proton antiport (periplasm)
   Co2+ [cytosol] + H+ [periplasm] -> H+ [cytosol] + Co2+ [periplasm]
   Genes: WP_089347630.1 or WP_089349186.1 or WP_089349562.1

5. Copper transport in via permease (no H+)
   Cu2+ [periplasm] -> Cu2+ [cytosol]

6. Iron (III) transport via ABC system (periplasm to cytoplasm), EC 3.6.3.30
   ATP [cytosol] + H2O [cytosol] + Fe3+ [periplasm] -> ADP [cytosol] + Fe3+ [cytosol] + H+ [cytosol] + Phosphate [cytosol]
   Genes: WP_089348712.1 and WP_089348713.1 and WP_089348714.1

7. Fe-enterobactin transport via ABC system (periplasm), EC 3.6.3.34
   ATP [cytosol] + H2O [cytosol] + Fe-enterobactin [periplasm] -> ADP [cytosol] + Fe-enterobactin [cytosol] + H+ [cytosol] + Phosphate [cytosol]

8. Fe-enterobactin reduction (Fe(III)-unloading)
   2 Fe-enterobactin + Reduced riboflavin -> 2 Enterochelin + 2 Fe2+ + 2 H+ + Riboflavin  (cytosol)

9. Glycosyl transferase
   Enterochelin + UDPglucose -> H+ + UDP + Enterobactin monoglycosylated  (cytosol)

10. Glycosyl transferase
   UDPglucose + Enterobactin monoglycosylated -> H+ + UDP + Salmochelin-S4  (cytosol)

11. Iron (Fe+2) transport out via proton antiport (periplasm)
   Fe2+ [cytosol] + H+ [periplasm] -> H+ [cytosol] + Fe2+ [periplasm]
   Genes: WP_089349186.1

12. Iron (II) transport via ABC system (periplasm)
   ATP [cytosol] + H2O [cytosol] + Fe2+ [periplasm] -> ADP [cytosol] + Fe2+ [cytosol] + H+ [cytosol] + Phosphate [cytosol]
   Genes: WP_058547860.1

13. Iron (II) transport in via proton symport (periplasm)
   Fe2+ [periplasm] + H+ [periplasm] -> Fe2+ [cytosol] + H+ [cytosol]
   Genes: WP_089347631.1

14. Enterochelin transport (secretion periplasm)
   Enterochelin [periplasm] + H+ [periplasm] -> H+ [cytosol] + Enterochelin [extracellular space]
   Genes: WP_089346695.1

15. Mercury (Hg+2) transport out via proton antiport (periplasm)
   Hg2+ [cytosol] + H+ [periplasm] -> H+ [cytosol] + Hg2+ [periplasm]
   Genes: WP_089349186.1

16. Magnesium (Mg+2) ABC transporter (ubtake, periplasm), EC 3.6.3.2
   ATP [cytosol] + H2O [cytosol] + Magnesium [periplasm] -> ADP [cytosol] + H+ [cytosol] + Magnesium [cytosol] + Phosphate [cytosol]
   Genes: WP_089347485.1 or WP_089348688.1

17. Manganese (Mn+2) transport out via proton antiport (periplasm)
   Mn2+ [cytosol] + H+ [periplasm] -> H+ [cytosol] + Mn2+ [periplasm]
   Genes: WP_089347630.1 or WP_089349186.1 or WP_089349562.1

18. Molybdate transport via ABC system (periplasm), EC 3.6.3.29
   ATP [cytosol] + H2O [cytosol] + Molybdate [periplasm] -> ADP [cytosol] + H+ [cytosol] + Molybdate [cytosol] + Phosphate [cytosol]

19. Sodium transport out via proton antiport (cytoplasm to periplasm)
   Sodium [cytosol] + H+ [periplasm] -> H+ [cytosol] + Sodium [periplasm]
   Genes: WP_089347934.1 or WP_089347977.1 or WP_089348814.1

20. Ammonia reversible transport (periplasm)
   Ammonium [periplasm] <-> Ammonium [cytosol]
   Genes: none (spontaneous)

21. Nickle (Ni+2) transport out via proton antiport (periplasm)
   Nickel [cytosol] + H+ [periplasm] -> H+ [cytosol] + Nickel [periplasm]
   Genes: WP_089347630.1 or WP_089349186.1 or WP_089349562.1

22. Nitrate transport in via nitrite antiport (periplasm)
   Nitrite [cytosol] + Nitrate [periplasm] -> Nitrate [cytosol] + Nitrite [periplasm]

23. NO transport (diffusion)
   Nitric oxide [periplasm] <-> Nitric oxide [cytosol]
   Genes: none (spontaneous)

24. O2 transport via diffusion (periplasm)
   O2 [periplasm] <-> O2 [cytosol]
   Genes: none (spontaneous)

25. Phosphate transport via ABC system (uptake, periplasm), EC 3.6.3.27
   ATP [cytosol] + H2O [cytosol] + Phosphate [periplasm] -> ADP [cytosol] + H+ [cytosol] + 2 Phosphate [cytosol]
   Genes: WP_089348514.1 and WP_089348781.1 and WP_089348782.1 and WP_089348783.1

26. Salmochelin S4 transport secretion periplasm
   H+ [periplasm] + Salmochelin-S4 [periplasm] -> H+ [cytosol] + Salmochelin-S4 [extracellular space]

27. Sulfate transport via ABC system (periplasm), EC 3.6.3.25
   ATP [cytosol] + H2O [cytosol] + Sulfate [periplasm] -> ADP [cytosol] + H+ [cytosol] + Phosphate [cytosol] + Sulfate [cytosol]

28. Zinc (Zn+2) transport out via proton antiport (periplasm)
   Zinc [cytosol] + H+ [periplasm] -> H+ [cytosol] + Zinc [periplasm]
   Genes: WP_089347630.1 or WP_089349186.1 or WP_089349562.1

29. Cadmium (Cd+2) transport out via proton antiport (periplasm)
   Cadmium [cytosol] + H+ [periplasm] -> H+ [cytosol] + Cadmium [periplasm]
   Genes: WP_089347630.1 or WP_089349186.1 or WP_089349562.1

30. Cadmium (+2) transport in via permease (no H+)
   Cadmium [periplasm] -> Cadmium [cytosol]

31. Potassium transport in via proton symport (periplasm)
   H+ [periplasm] + Potassium [periplasm] -> H+ [cytosol] + Potassium [cytosol]
   Genes: WP_004588040.1 or (WP_004588040.1 and WP_089346231.1) or (WP_004588040.1 and WP_089348190.1) or (WP_004588040.1 and WP_089346231.1 and WP_089348190.1)

32. Potassium transport out via proton antiport (periplasm)
   Potassium [cytosol] + H+ [periplasm] -> H+ [cytosol] + Potassium [periplasm]
   Genes: WP_089347977.1 or WP_089348154.1 or WP_089349003.1

Genes: WP_089348052.1, WP_089346507.1, WP_089347964.1, WP_089348677.1, WP_089347630.1, WP_089349186.1, WP_089349562.1, WP_089346979.1, WP_058547860.1, WP_089347631.1, WP_089348712.1, WP_089348713.1, WP_089348714.1, WP_089346695.1, WP_004588040.1, WP_089346231.1, WP_089348190.1, WP_089347977.1, WP_089348154.1, WP_089349003.1, WP_089347485.1, WP_089348688.1, WP_089347934.1, WP_089348814.1, WP_089348514.1, WP_089348781.1, WP_089348782.1, WP_089348783.1